A KEGG organism pathway
Organism: Clostridioides difficile 630 (Prokaryotes > Bacteria > Clostridia > Clostridioides)
Genes are placed on KEGG's reference pathway by orthology. The organism may not use every step.

## Reactions
  Ubiquinone + NADH + H+ => Ubiquinol + NAD+. Ubiquinone + NADH + H+ + 4 H+ <=> Ubiquinol + NAD+ + 4 H+ (R11945, EC 7.1.1.2). Catalysed by NADH-quinone oxidoreductase subunit E: CD630_34050; NADH-quinone oxidoreductase subunit F: CD630_34060; NADH-quinone oxidoreductase subunit G: CD630_34070.

## Other genes on the map
  atpA1 (CD630_34700): ATP synthase subunit alpha (ATPase subunit alpha) (ATP synthase F1 sector subunit alpha) [K02111; EC 7.1.2.2, 7.2.2.1]
  atpD1 (CD630_34680): ATP synthase subunit beta (ATPase subunit beta) (ATP synthase F1 sector subunit beta) [K02112; EC 7.1.2.2, 7.2.2.1]
  atpG (CD630_34690): ATP synthase gamma chain (ATP synthase F1 sector gamma subunit) [K02115]
  atpF1 (CD630_34710): ATP synthase subunit delta (ATP synthase F1 sector subunit delta) [K02113]
  atpC1 (CD630_34670): ATP hydrolase epsilon chain [K02114]
  atpA2 (CD630_34740): ATP synthase A chain (ATP synthase F0 sector subunit a) [K02108]
  atpB1 (CD630_34720): ATP synthase subunit b (ATP synthase F0 sector subunit b) [K02109]
  atpC2 (CD630_34730): ATP synthase subunit c (ATP synthase F0 sector subunit c) [K02110]
  atpA (CD630_29560): V-type ATP synthase alpha chain (V-type ATPase subunit A) [K02117; EC 7.1.2.2, 7.2.2.1]
  atpB (CD630_29550): V-type ATP synthase beta chain (V-type ATPase subunit B) [K02118]
  atpC (CD630_29570): V-type ATP synthase subunit C [K02119]
  atpD (CD630_29540): V-type ATP synthase subunit D [K02120]
  atpE (CD630_29580): V-type ATP synthase subunit E (V-type ATPase subunit E) [K02121]
  atpF (CD630_29561): V-type ATP synthase subunit F [K02122]
  CD630_29610: uncharacterised protein [K02107]
  atpI (CD630_29600): V-type sodium ATP synthase subunit I [K02123]
  atpK (CD630_29590): V-type ATP synthase subunit K [K02124]
  ppaC (CD630_03330): putative inorganic pyrophosphatase [K15986; EC 3.6.1.1]

The pathway described above: Oxidative phosphorylation - Clostridioides difficile 630
KEGG pathway cdf00190
Class: Metabolism > Energy metabolism

## Modules complete in this genome
  F-type ATPase, prokaryotes and chloroplasts (M00157)
  V/A-type ATPase, prokaryotes (M00159)
